Hopanoid biosynthesis in Actinomadura rayongensis

Class: Secondary metabolite biosynthesis. Proteins placed by automatic annotation (unreviewed entries).

Other members. Genes: GQ466_00605 (A0A6I4VZD8), shc (GQ466_28270, A0A6I4WDU1), shc (GQ466_29310, A0A6I4WN58)
